Organism: Oryza sativa Japonica Group
Source: MapMan bin assignment (MapMan store resource 541)

Citrate shuttle (17):
- LOC4336595 (malate dehydrogenase, cytoplasmic-like)
- LOC4346901 (mitochondrial pyruvate carrier 1)
- LOC4326552 (NADP-dependent malic enzyme)
- LOC4345559 (mitochondrial pyruvate carrier 1)
- LOC4338007 (NADP-dependent malic enzyme, chloroplastic-like)
- LOC4350398 (mitochondrial dicarboxylate/tricarboxylate transporter DTC)
- LOC4338082 (mitochondrial dicarboxylate/tricarboxylate transporter DTC)
- LOC4325777 (ATP-citrate synthase beta chain protein 1-like)
- LOC9272485 (ATP-citrate synthase subunit alpha chain protein 1-like)
- LOC4343558 (mitochondrial pyruvate carrier 4)
- LOC4326769 (NADP-dependent malic enzyme, chloroplastic-like)
- LOC4324717 (NADP-dependent malic enzyme)
- LOC4352549 (ATP-citrate synthase alpha chain protein 3-like)
- LOC4348905 (malate dehydrogenase, cytoplasmic-like)
- LOC9272295 (ATP-citrate synthase alpha chain protein 2-like)
- LOC4345333 (mitochondrial pyruvate carrier 4)
- LOC4343123 (mitochondrial pyruvate carrier 4)

Acetyl-CoA generation (15):
- LOC4326849 (dihydrolipoyl dehydrogenase 1, chloroplastic)
- LOC4327173 (plastidial pyruvate kinase 2)
- LOC4329518 (acetyl-coenzyme A synthetase, chloroplastic/glyoxysomal)
- LOC4333564 (pyruvate dehydrogenase E1 component subunit beta-4, chloroplastic-like)
- LOC4333694 (plastidial pyruvate kinase 1, chloroplastic)
- LOC4334968 (pyruvate dehydrogenase E1 component subunit alpha-3, chloroplastic-like)
- LOC4335745 (acetyl-coenzyme A synthetase, chloroplastic/glyoxysomal)
- LOC4337862 (dihydrolipoyl dehydrogenase 1, chloroplastic)
- LOC4342564 (pyruvate kinase isozyme A, chloroplastic)
- LOC4345640 (dihydrolipoyllysine-residue acetyltransferase component 4 of pyruvate dehydrogenase complex, chloroplastic)
- LOC4346967 (uncharacterized LOC4346967)
- LOC4347022 (dihydrolipoyllysine-residue acetyltransferase component 4 of pyruvate dehydrogenase complex, chloroplastic)
- LOC4349454 (pyruvate kinase isozyme G, chloroplastic)
- LOC4351678 (dihydrolipoyllysine-residue acetyltransferase component 5 of pyruvate dehydrogenase complex, chloroplastic)
- LOC4352803 (pyruvate dehydrogenase E1 component subunit beta-3, chloroplastic-like)

Acetyl-CoA carboxylation (3):
LOC_Os12g39370 LOC4348450 LOC4338322

Plastidial synthase (ptFAS) system (23):
LOC4329424, LOC4334764, LOC4334838, LOC4335609, LOC4335962, LOC4337178, LOC4338898, LOC4340093, LOC4340392, LOC4341431, LOC4343906, LOC4344973, LOC4345286, LOC4346249, LOC4346596, LOC4347505, LOC4347723, LOC4350605, LOC4351056, LOC4351870, LOC4352413, LOC_Os02g43090, LOC_Os03g28420

Mitochondrial synthase (mtFAS) system (10):
LOC_Os12g01160, LOC4345046, LOC4328619, LOC4338621, LOC9272332, LOC9268250, LOC4332854, LOC4332547, LOC4342743, LOC4327020

Endoplasmic reticulum-localized elongase (FAE) system (46):
LOC107276302, LOC107277374, LOC4323946, LOC4324516, LOC4324517, LOC4324520, LOC4324521, LOC4328676, LOC4329873, LOC4330627, LOC4331113, LOC4331836, LOC4332090, LOC4332236, LOC4332981, LOC4332986, LOC4333830, LOC4334949, LOC4335343, LOC4336202, LOC4336955, LOC4339019, LOC4339645, LOC4339684, LOC4340691,
LOC4340694, LOC4340816, LOC4340817, LOC4340818, LOC4340820, LOC4341445, LOC4346846, LOC4348632, LOC4348874, LOC4350399, LOC4350817, LOC4352887, LOC9271565, LOC9272344, LOC_Os03g06700, LOC_Os03g06705, LOC_Os03g13630, LOC_Os06g15020, LOC_Os06g15250, LOC_Os06g19500, LOC_Os10g07010

Desaturation (26):
LOC4330160, LOC4323846, LOC4349127, LOC_Os03g53010, LOC4344389, LOC4327738, LOC_Os06g30780, LOC4330523, LOC4349544, LOC4351253, LOC4327480, LOC4339153, LOC4344897, LOC4337583, LOC4344895, LOC4343027, LOC107277927, LOC4343026, LOC4332500, LOC4324844, LOC4329432, LOC4335627, LOC4351805, LOC4345686, LOC_Os07g23390,
LOC4333144

Transport (8):
LOC4324471, LOC4327612, LOC4333277, LOC4333338, LOC4336119, LOC4337574, LOC4340827, LOC4345497

Degradation (34):
LOC107275874, LOC107276276, LOC4324062, LOC4326503, LOC4327088, LOC4327232, LOC4328812, LOC4328997, LOC4331150, LOC4331547, LOC4332592, LOC4332593, LOC4334274, LOC4336608, LOC4336981, LOC4337848, LOC4337904, LOC4338541, LOC4339402, LOC4340833, LOC4340986, LOC4343441, LOC4344267, LOC4347752, LOC4348804,
LOC4349764, LOC4350881, LOC4351483, LOC4352160, LOC4352871, LOC9268154, LOC9270306, LOC_Os04g46710, LOC_Os06g23780

MapMan bin: Lipid metabolism > fatty acid metabolism
Identifier: 5.1
Parent bin: Lipid metabolism
Child terms with annotated genes: Lipid metabolism > fatty acid metabolism > citrate shuttle (17); Lipid metabolism > fatty acid metabolism > acetyl-CoA generation (15); Lipid metabolism > fatty acid metabolism > acetyl-CoA carboxylation (3); Lipid metabolism > fatty acid metabolism > plastidial fatty acid synthase (ptFAS) system (23); Lipid metabolism > fatty acid metabolism > mitochondrial fatty acid synthase (mtFAS) system (10); Lipid metabolism > fatty acid metabolism > endoplasmic reticulum-localized fatty acid elongase (FAE) system (46); Lipid metabolism > fatty acid metabolism > fatty acid desaturation (26); Lipid metabolism > fatty acid metabolism > fatty acid transport (8); Lipid metabolism > fatty acid metabolism > fatty acid degradation (34)
